Organism: Monodelphis domestica. Proteins placed by automatic annotation (unreviewed entries).

Member: molybdopterin-synthase adenylyltransferase (EC 2.7.7.80); molybdopterin synthase sulfurtransferase (EC 2.8.1.11). Genes: MOCS3 (F6XRW0)
  [molybdopterin-synthase sulfur-carrier protein]-C-terminal Gly-Gly + ATP + H(+) = [molybdopterin-synthase sulfur-carrier protein]-C-terminal Gly-Gly-AMP + diphosphate [RHEA:43616]
  [molybdopterin-synthase sulfur-carrier protein]-C-terminal Gly-Gly-AMP + S-sulfanyl-L-cysteinyl-[cysteine desulfurase] + AH2 = [molybdopterin-synthase sulfur-carrier protein]-C-terminal-Gly-aminoethanethioate + L-cysteinyl-[cysteine desulfurase] + A + AMP + 2 H(+) [RHEA:48612]
Member: tRNA carboxymethyluridine synthase (EC 2.3.1.311). Genes: ELP3 (F6PGK3)
  uridine(34) in tRNA + acetyl-CoA + S-adenosyl-L-methionine + H2O = 5-(carboxymethyl)uridine(34) in tRNA + 5'-deoxyadenosine + L-methionine + CoA + 2 H(+) [RHEA:61020]
Other members. Genes: CTU1 (F6RN02), ENSMODG00000012603.4 (F6S334), ELP6 (F6UN53), ELP2 (F6UT66), ENSMODG00000024904.2 (F6WSF7), ENSMODG00000009596.4 (F7A8S6), CTU2 (F7B1B4), URM1 (A0A5F8G964)

Pathway: 5-methoxycarbonylmethyl-2-thiouridine-tRNA biosynthesis (trna modification) in Monodelphis domestica.
